Organism: Compostibacillus humi. Proteins placed by automatic annotation (unreviewed entries).

Sub-pathway: (R)-pantoate from 3-methyl-2-oxobutanoate
Step 2 of 2: 2-dehydropantoate 2-reductase (EC 1.1.1.169). Genes: arbA (GCM10010978_16010, A0A8J3EKM5)
  (R)-pantoate + NADP(+) = 2-dehydropantoate + NADPH + H(+) [RHEA:16233]

Pathway: (R)-pantothenate biosynthesis (cofactor biosynthesis) in Compostibacillus humi.
